Tetrahydrofolate biosynthesis in Pyricularia grisea

Class: Cofactor biosynthesis. Proteins placed by automatic annotation (unreviewed entries).

Sub-pathway: 4-aminobenzoate from chorismate
Step 1 of 2: aminodeoxychorismate synthase (EC 2.6.1.85). Genes: PgNI_06857 (A0A6P8B2N0)
  chorismate + L-glutamine = 4-amino-4-deoxychorismate + L-glutamate [RHEA:11672]

Sub-pathway: 7,8-dihydrofolate from 2-amino-4-hydroxy-6-hydroxymethyl-7,8-dihydropteridine diphosphate and 4-aminobenzoate
Step 1 of 2: dihydropteroate synthase (EC 2.5.1.15); 2-amino-4-hydroxy-6-hydroxymethyldihydropteridine diphosphokinase (EC 2.7.6.3); dihydroneopterin aldolase (EC 4.1.2.25). Genes: PgNI_04036 (A0A6P8BEY1)
  (7,8-dihydropterin-6-yl)methyl diphosphate + 4-aminobenzoate = 7,8-dihydropteroate + diphosphate [RHEA:19949]
  6-hydroxymethyl-7,8-dihydropterin + ATP = (7,8-dihydropterin-6-yl)methyl diphosphate + AMP + H(+) [RHEA:11412]
  7,8-dihydroneopterin = 6-hydroxymethyl-7,8-dihydropterin + glycolaldehyde [RHEA:10540]

Not placed at a step:
Other members. Genes: PgNI_04592 (A0A6P8BBY1)
